MapMan bin: Cytoskeleton organisation > microtubular network > alpha-beta-Tubulin heterodimer > component alpha-Tubulin
Species: Secale cereale
Database: MapMan bin assignment (PLAZA 5.0)
Identifier: 20.1.1.1
Parent bin: Cytoskeleton organisation > microtubular network > alpha-beta-Tubulin heterodimer

Genes assigned to this bin (7):
- GWHGASIY004724
- GWHGASIY018474
- GWHGASIY018485
- GWHGASIY021127
- GWHGASIY028539
- GWHGASIY028544
- GWHGASIY038194
